Target: A6KCY2
Organism: Rattus norvegicus (translated from human by orthology)
Identifier: A6KCY2

Regulation collected from pathway and interaction resources:
Ezh2 induces transcription of A6KCY2 [IntAct; PMID 25417162]